Organism: Seonamhaeicola maritimus. Proteins placed by automatic annotation (unreviewed entries).

Member: N-acetylmuramic acid 6-phosphate etherase (EC 4.2.1.126). Genes: murQ (FUA22_15065, A0A5C7GEG1)
  N-acetyl-D-muramate 6-phosphate + H2O = N-acetyl-D-glucosamine 6-phosphate + (R)-lactate [RHEA:26410]

Pathway: N-acetylmuramate degradation (amino-sugar metabolism) in Seonamhaeicola maritimus.
